Organism: Davidia involucrata
Source: MapMan bin assignment (PLAZA 5.0)

Component LSm1 (3):
Dinv20414, Dinv42412, Dinv37851

Component LSm2 (1):
Dinv11258

Component LSm3 (3):
Dinv09936, Dinv25856, Dinv41090

Component LSm4 (2):
Dinv40337, Dinv19707

Component LSm5 (2):
Dinv04668, Dinv19219

Component LSm6 (1):
Dinv18304

Component LSm7 (2):
Dinv09372 Dinv43460

Component LSm8 (2):
Dinv19096, Dinv28272

MapMan bin: RNA processing > pre-mRNA splicing > U6-associated LSm accessory ribonucleoprotein complex
Identifier: 16.2.3
Parent bin: RNA processing > pre-mRNA splicing
Child terms with annotated genes: RNA processing > pre-mRNA splicing > U6-associated LSm accessory ribonucleoprotein complex > component LSm1 (3); RNA processing > pre-mRNA splicing > U6-associated LSm accessory ribonucleoprotein complex > component LSm2 (1); RNA processing > pre-mRNA splicing > U6-associated LSm accessory ribonucleoprotein complex > component LSm3 (3); RNA processing > pre-mRNA splicing > U6-associated LSm accessory ribonucleoprotein complex > component LSm4 (2); RNA processing > pre-mRNA splicing > U6-associated LSm accessory ribonucleoprotein complex > component LSm5 (2); RNA processing > pre-mRNA splicing > U6-associated LSm accessory ribonucleoprotein complex > component LSm6 (1); RNA processing > pre-mRNA splicing > U6-associated LSm accessory ribonucleoprotein complex > component LSm7 (2); RNA processing > pre-mRNA splicing > U6-associated LSm accessory ribonucleoprotein complex > component LSm8 (2)
